Phosphatidylglycerol biosynthesis in Tepidimonas charontis

Class: Phospholipid metabolism. Proteins placed by automatic annotation (unreviewed entries).

Sub-pathway: phosphatidylglycerol from CDP-diacylglycerol
Step 2 of 2: phosphatidylglycerophosphatase (EC 3.1.3.27). Genes: pgpA (Tchar_00870, A0A554XHJ4)
  a 1,2-diacyl-sn-glycero-3-phospho-(1'-sn-glycero-3'-phosphate) + H2O = a 1,2-diacyl-sn-glycero-3-phospho-(1'-sn-glycerol) + phosphate [RHEA:33751]
